Organism: Miscanthus sinensis
Source: MapMan bin assignment (PLAZA 5.0)

Genes assigned to this bin (2):
- Misin11G077100
- Misin12G080900

MapMan bin: Vesicle trafficking > exocytic trafficking > Exocyst complex > component SEC5
Identifier: 22.5.1.3
Parent bin: Vesicle trafficking > exocytic trafficking > Exocyst complex
